Gut microbiome atlas model msp_0102: Reactions with no subsystem (part 2 of 3)
Organism: unclassified Bacteroides (metagenomic species pangenome msp_0102)
568 reactions.

reaction | equation | compartment | EC | gene rule | PMID
6-Phospho-beta-D-glucosyl-(1,4)-D-gluxose glucohydrolase | H2O + cellobiose 6-phoshate → D-Glucose + D-glucose-6-phosphate | cytosol | 3.2.1.86 | - | -
xylose isomerase | D-Glucose ⇌ D-Fructose | cytosol | 5.3.1.5 | - | -
ATP:D-fructose 6-phosphotransferase | ATP + D-Fructose → ADP + D-fructose-6-phosphate | cytosol | 2.7.1.1, 2.7.1.4 | - | -
Amylomaltase (maltohexaose) | Maltose + Maltohexaose ⇌ D-Glucose + Maltoheptaose | cytosol | 2.4.1.25 | - | -
Glucokinase | ATP + D-Glucose → ADP + beta-D-Glucose 6-phosphate | cytosol | 2.7.1.2 | - | -
beta-glucosidase (methyl-alpha-D-glucoside) | H2O + alpha-Methyl-D-glucoside ⇌ D-Glucose + Methanol | cytosol | 3.2.1.21 | - | -
beta-glucosidase | H2O + beta-Methylglucoside ⇌ D-Glucose + Methanol | cytosol | 3.2.1.21 | - | -
Protein-L-glutamate-O4-methyl-ester acylhydrolase | H2O + Protein glutamate methyl ester ⇌ H+ + Methanol + Protein glutamate | cytosol | 3.1.1.61 | - | -
S-Adenosyl-L-methionine:protein-L-glutamate O-methyltransferase | S-Adenosyl-L-methionine + Protein glutamate → S-Adenosyl-homocysteine + Protein glutamate methyl ester | cytosol | 2.1.1.80 | - | -
1L-myo-Inositol-1-phosphate lyase (isomerizing) | Inositol 1-phosphate ⇌ D-glucose-6-phosphate | cytosol | 5.5.1.4 | - | -
Glycerophosphodiester glycerophosphohydrolase | H2O + Glycerophosphodiester → Alcohol + Glycerol-3-phosphate | cytosol | 3.1.4.46 | - | -
thiol-containing-reductant:hydroperoxide oxidoreductase | H2O + Alcohol + R-S-S-R → 2 RSH + ROOH | cytosol | 1.11.1.15 | - | -
thiol-containing-reductant:hydroperoxide oxidoreductase | 2 RSH + ROOH ⇌ H2O + ROH + R-S-S-R | cytosol | 1.11.1.15 | - | -
glycerol-3-phosphate acyltransferase (C12:0) | Glycerol-3-phosphate + Dodecanoyl-ACP → ACP + 1-dodecanoyl-sn-glycerol 3-phosphate | cytosol | 2.3.1.15 | - | -
1-tetradec-7-enoyl-sn-glycerol 3-phosphate O-acyltransferase (n-C14:1) | Tetradecenoyl-ACP + 1-tetradec-7-enoyl-sn-glycerol 3-phosphate ⇌ ACP + 1,2-ditetradec-7-enoyl-sn-glycerol 3-phosphate | cytosol | 2.3.1.51 | - | -
1-octadec-7-enoyl-sn-glycerol 3-phosphate O-acyltransferase (n-C18:1) | Octadecenoyl-ACP + 1-octadec-11-enoyl-sn-glycerol 3-phosphate ⇌ ACP + 1,2-dioctadec-11-enoyl-sn-glycerol 3-phosphate | cytosol | 2.3.1.51 | - | -
glycerol-3-phosphate acyltransferase (C14:1) | Glycerol-3-phosphate + Tetradecenoyl-ACP ⇌ ACP + 1-tetradec-7-enoyl-sn-glycerol 3-phosphate | cytosol | 2.3.1.15 | - | -
glycerol-3-phosphate acyltransferase (C18:1) | Glycerol-3-phosphate + Octadecenoyl-ACP ⇌ ACP + 1-octadec-11-enoyl-sn-glycerol 3-phosphate | cytosol | 2.3.1.15 | - | -
b-ketoacyl synthetase (Iso-C13:0) | 6 NADPH + 9 H+ + 3 Malonyl-acyl-carrierprotein- + Iso-C7:0 ACP ⇌ 3 H2O + 6 NADP + 3 CO2 + 3 ACP + Iso-C13:0 ACP | cytosol | 2.3.1.41 | - | -
b-ketoacyl synthetase (Iso-C14:0) | 8 NADPH + 12 H+ + 4 Malonyl-acyl-carrierprotein- + Iso-C6:0 ACP ⇌ 4 H2O + 8 NADP + 4 CO2 + 4 ACP + Iso-C14:0 ACP | cytosol | 2.3.1.41 | - | -
b-ketoacyl synthetase (Iso-C15:0) | 8 NADPH + 12 H+ + 4 Malonyl-acyl-carrierprotein- + Iso-C7:0 ACP ⇌ 4 H2O + 8 NADP + 4 CO2 + 4 ACP + iso-C15:0 ACP | cytosol | 2.3.1.41 | - | -
b-ketoacyl synthetase (C15:0) | 10 NADPH + 15 H+ + 5 Malonyl-acyl-carrierprotein- + Fatty Acid (n-C5:0 ACP) ⇌ 5 H2O + 10 NADP + 5 CO2 + 5 ACP + pentadecanoyl-ACP (n-C15:0ACP) | cytosol | 2.3.1.41 | - | -
b-ketoacyl synthetase (Iso-C16:0) | 10 NADPH + 15 H+ + 5 Malonyl-acyl-carrierprotein- + Iso-C6:0 ACP ⇌ 5 H2O + 10 NADP + 5 CO2 + 5 ACP + Iso-C16:0 ACP | cytosol | 2.3.1.41 | - | -
b-ketoacyl synthetase (Iso-C17:0) | 10 NADPH + 15 H+ + 5 Malonyl-acyl-carrierprotein- + Iso-C7:0 ACP ⇌ 5 H2O + 10 NADP + 5 CO2 + 5 ACP + Iso-C17:0 ACP | cytosol | 2.3.1.41 | - | -
b-ketoacyl synthetase (C17:0) | 12 NADPH + 18 H+ + 6 Malonyl-acyl-carrierprotein- + Fatty Acid (n-C5:0 ACP) ⇌ 6 H2O + 12 NADP + 6 CO2 + 6 ACP + heptadecanoyl-ACP (n-C17:0ACP) | cytosol | 2.3.1.41 | - | -
Lysophospholipase L1 (2-acylglycerophosphotidate, n-C18:1) (periplasm) | H2O + 1-octadec-11-enoyl-sn-glycerol 3-phosphate → H+ + Glycerol-3-phosphate + octadecenoate | cytosol | 3.1.1.5 | - | -
glycerol-3-phosphate acyltransferase (C14:0) | Glycerol-3-phosphate + Myristoyl-ACP → ACP + 1-tetradecanoyl-sn-glycerol 3-phosphate | cytosol | 2.3.1.15 | - | -
1-tetradecanoyl-sn-glycerol 3-phosphate O-acyltransferase (n-C14:0) | Myristoyl-ACP + 1-tetradecanoyl-sn-glycerol 3-phosphate → ACP + 1,2-ditetradecanoyl-sn-glycerol 3-phosphate | cytosol | 2.3.1.51 | - | -
Lysophospholipase L1 (2-acylglycerophosphotidate, n-C14:0) (periplasm) | H2O + 1-tetradecanoyl-sn-glycerol 3-phosphate → H+ + Glycerol-3-phosphate + Myristic acid | cytosol | 3.1.1.5 | - | -
glycerol-3-phosphate acyltransferase (C16:0) | Glycerol-3-phosphate + Palmitoyl-ACP → ACP + 1-hexadecanoyl-sn-glycerol 3-phosphate | cytosol | 2.3.1.15 | - | -
1-hexadecanoyl-sn-glycerol 3-phosphate O-acyltransferase (n-C16:0) | Palmitoyl-ACP + 1-hexadecanoyl-sn-glycerol 3-phosphate → ACP + 1,2-dihexadecanoyl-sn-glycerol 3-phosphate | cytosol | 2.3.1.51 | - | -
Lysophospholipase L1 (2-acylglycerophosphotidate, n-C16:0) (periplasm) | H2O + 1-hexadecanoyl-sn-glycerol 3-phosphate → H+ + Glycerol-3-phosphate + Palmitate | cytosol | 3.1.1.5 | - | -
glycerol-3-phosphate acyltransferase (C16:1) | Glycerol-3-phosphate + Hexadecenoyl-ACP → ACP + 1-hexadec-9-enoyl-sn-glycerol 3-phosphate | cytosol | 2.3.1.15 | - | -
1-hexadec-7-enoyl-sn-glycerol 3-phosphate O-acyltransferase (n-C16:1) | Hexadecenoyl-ACP + 1-hexadec-9-enoyl-sn-glycerol 3-phosphate → ACP + 1,2-dihexadec-9-enoyl-sn-glycerol 3-phosphate | cytosol | 2.3.1.51 | - | -
Lysophospholipase L1 (2-acylglycerophosphotidate, n-C16:1) (periplasm) | H2O + 1-hexadec-9-enoyl-sn-glycerol 3-phosphate → H+ + Glycerol-3-phosphate + hexadecenoate | cytosol | 3.1.1.5 | - | -
glycerol-3-phosphate acyltransferase (C18:0) | Glycerol-3-phosphate + Octadecanoyl-ACP → ACP + 1-octadecanoyl-sn-glycerol 3-phosphate | cytosol | 2.3.1.15 | - | -
1-octadecanoyl-sn-glycerol 3-phosphate O-acyltransferase (n-C18:0) | Octadecanoyl-ACP + 1-octadecanoyl-sn-glycerol 3-phosphate → ACP + 1,2-dioctadecanoyl-sn-glycerol 3-phosphate | cytosol | 2.3.1.51 | - | -
Lysophospholipase L1 (2-acylglycerophosphotidate, n-C18:0) (periplasm) | H2O + 1-octadecanoyl-sn-glycerol 3-phosphate → H+ + Glycerol-3-phosphate + ocdca | cytosol | 3.1.1.5 | - | -
palmitoyl-glycerol-3-phosphate O-acyltransferase | Glycerol-3-phosphate + Palmitoyl-CoA → CoA + 1-hexadecanoyl-sn-glycerol 3-phosphate | cytosol | 2.3.1.15 | - | -
palmitoyl-1-acylglycerol-3-phosphate O-acyltransferase | Palmitoyl-CoA + 1-hexadecanoyl-sn-glycerol 3-phosphate → CoA + 1,2-dihexadecanoyl-sn-glycerol 3-phosphate | cytosol | 2.3.1.51 | - | -
myristoyl-glycerol-3-phosphate O-acyltransferase | Glycerol-3-phosphate + Myristoyl-CoA → CoA + 1-tetradecanoyl-sn-glycerol 3-phosphate | cytosol | 2.3.1.15 | - | -
myristoyl-1-acylglycerol-3-phosphate O-acyltransferase | Myristoyl-CoA + 1-tetradecanoyl-sn-glycerol 3-phosphate → CoA + 1,2-ditetradecanoyl-sn-glycerol 3-phosphate | cytosol | 2.3.1.51 | - | -
Lysophospholipase L1 (2-acylglycerophosphotidate, n-C14:1) (periplasm) | H2O + 1-tetradec-7-enoyl-sn-glycerol 3-phosphate → H+ + Glycerol-3-phosphate + tetradecenoate | cytosol | 3.1.1.5 | - | -
fatty-acid-CoA ligase (tetradecenoate transport via vectoral Co-A coupling) | ATP + CoA + H+ + tetradecenoate → PPi + AMP + Tetradecenoyl-CoA | cytosol | 6.2.1.3 | - | -
1-tetradecanoyl-sn-glycerol 3-phosphate O-acyltransferase (n-C12:0) | Dodecanoyl-ACP + 1-dodecanoyl-sn-glycerol 3-phosphate → ACP + 1,2-didodecanoyl-sn-glycerol 3-phosphate | cytosol | 2.3.1.51 | - | -
Lysophospholipase L1 (2-acylglycerophosphotidate, n-C12:0) (periplasm) | H2O + 1-dodecanoyl-sn-glycerol 3-phosphate → H+ + Glycerol-3-phosphate + ddca | cytosol | 3.1.1.5 | - | -
fatty-acid-CoA ligase (dodecanoate transport via vectoral Co-A coupling) | ATP + CoA + H+ + ddca → PPi + AMP + Lauroyl-CoA | cytosol | 6.2.1.3 | - | -
Glycerone phosphate phosphohydrolase (alkaline optimum) | H2O + Glycerone-phosphate → Phosphate + H+ + Glycerone | cytosol | 3.1.3.1 | - | -
Dethiobiotin:sulfur sulfurtransferase | 2 S + Dethiobiotin → BIOT + H2S | cytosol | 2.8.1.6 | - | -
Biotin:apo-[acetyl-CoA:carbondioxide ligase (ADP-forming)] ligase | ATP + H+ + BIOT + Apo-[acetyl-CoA carboxylase] → PPi + AMP + Holo-[acetyl-CoA carboxylase] | cytosol | 6.3.4.15 | - | -
protein N6-(octanoyl)lysine:sulfur sulfurtransferase | 2 S-Adenosyl-L-methionine + 2 H2S + Protein N6-(octanoyl)lysine → 2 L-Methionine + 2 5'-Deoxyadenosine + Protein N6-(lipoyl)lysine | cytosol | 2.8.1.8 | - | -
Formate acetyltransferase-glycine | S-Adenosyl-L-methionine + Dihydroflavodoxin + [Formate C-acetyltransferase]-glycine ⇌ L-Methionine + 5'-Deoxyadenosine + Flavodoxin semiquinone + [Formate C-acetyltransferase]-glycin-2-yl radical | cytosol | 1.97.1.4 | - | -
L-methionine:thioredoxin-disulfide S-oxidoreductase | H2O + L-Methionine + trdox ⇌ trdrd + L-Methionine (S)-S-oxide | cytosol | 1.8.4.11, 1.8.4.13 | - | -
APSPTi | APS + trdrd → AMP + Sulfite + trdox | cytosol | 1.8.4.10 | - | -
peptide-L-methionine:thioredoxin-disulfide S-oxidoreductase | H2O + trdox + Peptide-L-methionine ⇌ trdrd + Peptide-L-methionine (S)-S-oxide | cytosol | 1.8.4.11 | - | -
cysteine synthase (Thiosulfate) | H2S2O3 + O-Acetyl-L-serine + trdrd → Acetate + Sulfite + L-Cysteine + trdox | cytosol | 4.2.99.8, 2.5.1.47, 2.5.1.49 | - | -
O-Succinyl-L-homoserine succinate-lyase (adding cysteine) | Succinate + Cystathionine ⇌ L-Cysteine + O-Succinyl-L-homoserine | cytosol | 2.5.1.48, 4.2.99.9 | - | -
peptide-methionine:thioredoxin-disulfide S-oxidoreductase | H2O + trdox + Peptide-L-methionine ⇌ trdrd + Peptide-L-methionine (R)-S-oxide | cytosol | 1.8.4.12 | - | -
2'-Deoxyribonucleoside diphosphate:oxidized-thioredoxin | trdrd + Ribonucleoside diphosphate → H2O + 2'-Deoxyribonucleoside diphosphate + trdox | cytosol | 1.17.4.1 | - | -
L-methionine:thioredoxin-disulfide S-oxidoreductase [L-methionine | H2O + L-Methionine + trdox ⇌ trdrd + L-Methionine (R)-S-oxide | cytosol | 1.8.4.14 | - | -
2'-Deoxyribonucleoside triphosphate:oxydized-thioredoxin | Ribonucleoside triphosphate + trdrd → H2O + 2'-Deoxyribonucleoside triphosphate + trdox | cytosol | 1.17.4.2 | - | -
acetyl-phosphate trimethylamine:thioredoxin disulfide | Phosphate + 2 H+ + BET + trdrd → H2O + Acetylphosphate + (CH3)3N + trdox | cytosol | 1.21.4.4 | - | -
D-Galactose:NAD+ 1-oxidoreductase | NADH + Dulcose → NAD + 3 H+ + Galactose | cytosol | 1.1.1.21 | - | -
aldose-1-epimerase | beta D-Galactose ⇌ Galactose | cytosol | 5.1.3.3 | - | -
D-Galactose:NADP+ 1-oxidoreductase | NADPH + Dulcose → NADP + 3 H+ + Galactose | cytosol | 1.1.1.21 | - | -
2-Methylpropanoyl-CoA CoA-carbonylmutase | Isobutyryl-CoA ⇌ Butyryl-CoA | cytosol | 5.4.99.13 | - | -
sn-Glycero-3-phospho-1-inositol glycerophosphohydrolase | H2O + sn-glycero-3-Phospho-1-inositol → Glycerol-3-phosphate + L-Inositol | cytosol | 3.1.4.44, 3.1.4.46 | - | -
Phenol sulfate sulfohydrolase | H2O + Arylsulfate → Sulfate + H+ + Phenol | cytosol | 3.1.6.1 | - | -
Sulfate adenyltransferase | H2O + ATP + GTP + Sulfate → Phosphate + PPi + GDP + APS | cytosol | 2.7.7.4 | - | -
S-(5-deoxy-D-ribos-5-yl)-L-homocysteine homocysteine-lyase | H2O + S-Ribosylhomocysteine → D-Ribose + Homocysteine | cytosol | 4.4.1.21 | - | -
N-D-ribosylpurine ribohydrolase | H2O + Nebularine ⇌ D-Ribose + Purine | cytosol | 3.2.2.1 | - | -
Purine nucleoside:orthophosphate ribosyltransferase | Phosphate + H+ + Nebularine ⇌ Purine + Ribose 1-phosphate | cytosol | 2.4.2.1 | - | -
citrate hydro-lyase | Citrate ⇌ Isocitrate | cytosol | 4.2.1.3 | - | -
alpha-D-Glucosiduronate glucuronohydrolase | H2O + alpha-D-Glucuronoside → Alcohol + Glucuronate | cytosol | 3.2.1.139 | - | -
Bilirubin beta-diglucuronide glucuronosohydrolase | 2 H2O + 6 H+ + Bilirubin-bisglucuronoside + Donor ⇌ 2 Glucuronate + D-Urobilinogen + Oxidized donor | cytosol | 1.-.-.-, 3.2.1.31 | - | -
Lactose 6-phosphate galactohydrolase | H2O + Lactose-6-phosphate → Phosphate + H+ + LACT | cytosol | 3.2.1.23 | - | -
Lactose galactohydrolase | H2O + LACT → D-Glucose + Galactose | cytosol | 3.2.1.108, 3.2.1.23 | - | -
N-Acyl-O-acetylneuraminate O-acetylesterase | H2O + N-Acetyl-O-acetylneuraminate → Acetate + H+ + Neu5Ac | cytosol | 3.1.1.53 | - | -
N-Sulfo-D-glucosamine sulfohydrolase | H2O + N-Sulfo-D-glucosamine → Sulfate + GLUM | cytosol | 3.10.1.1 | - | -
Pyrimidine-5'-nucleotide phosphoribo(deoxyribo)hydrolase | H2O + Pyrimidine 5'-nucleotide → 3 H+ + ribose-5-phosphate + Pyrimidine | cytosol | 3.2.2.10 | - | -
Shikimate:NADP+ 5-oxidoreductase | NADPH + H+ + 5-Dehydroshikimate → NADP + Shikimate | cytosol | 1.1.1.25 | - | -
Citramalyl-CoA hydro-lyase | Citramalyl-CoA ⇌ H2O + Itaconyl-CoA | cytosol | 4.2.1.56 | - | -
Lactaldehyde:NAD+ 1-oxidoreductase | NADH + H+ + 2-Oxopropanal → NAD + Lactaldehyde | cytosol | 1.1.1.21 | - | -
Propane-1,2-diol:NAD+ 1-oxidoreductase | NADPH + H+ + Lactaldehyde → NADP + 1,2-Propanediol | cytosol | 1.1.1.21 | - | -
5alpha-cholestan-3-one:NADP+ delta7-oxidoreductase | NADPH + H+ + Cholestenone → NADP + 5alpha-Cholestan-3-one | cytosol | 1.3.1.22 | - | -
2-Acyl-sn-glycero-3-phosphocholine acylhydrolase | H2O + 3-Lysolecithin → Carboxylic acid + H+ + Glycerophosphocholine | cytosol | 3.1.1.5 | - | -
D-O-Phosphoserine phosphohydrolase | H2O + D-O-Phosphoserine → Phosphate + H+ + D-Serine | cytosol | 3.1.3.3 | - | -
dTDPglucose 4-epimerase | dTDPglucose ⇌ dTDP-galactose | cytosol | 5.1.3.2 | - | -
2-Acetolactate methylmutase | 2-Oxo-3-hydroxyisovalerate → ALCTT | cytosol | 5.4.99.3, 1.1.1.86 | - | -
2-Acetolactate carboxy-lyase | H+ + ALCTT ⇌ CO2 + ACTN | cytosol | 4.1.1.5 | - | -
3'-Ribonucleotide phosphohydrolase | H2O + 3'-Ribonucleotide → Phosphate + H+ + Ribonucleoside | cytosol | 3.1.3.6 | - | -
3-Hydroxy-2-methylpropanoyl-CoA hydrolase | H2O + 3-Hydroxyisobutyryl-CoA → CoA + H+ + 3-Hydroxyisobutyrate | cytosol | 3.1.2.4 | - | -
Nucleoside-2',3'-cyclic-phosphate 3'-nucleotidohydrolase | H2O + 2',3'-Cyclic nucleotide → Nucleoside 3'-phosphate | cytosol | 3.1.4.16 | - | -
Hydrogen selenide:NADP+ oxidoreductase | 4 NADPH + 2 H+ + Selenite → 3 H2O + 4 NADP + Selenide | cytosol | 1.8.1.2 | - | -
Galactosylglycerol galactohydrolase | H2O + Galactosylglycerol → Glycerol + Galactose | cytosol | 3.2.1.23 | - | -
(S,S)-Butane-2,3-diol:NAD+ oxidoreductase | NAD + (S,S)-2,3-Butanediol ⇌ NADH + H+ + (S)-Acetoin | cytosol | 1.1.1.76 | - | -
Digalactosylceramide galactohydrolase | H2O + Digalactosylceramide → Galactose + Cerebroside | cytosol | 3.2.1.22 | - | -
L-Glutaminyl-peptide gamma-gluramyltransferase (cyclizing) | H+ + L-Glutaminyl-peptide → NH3 + 5-Oxoprolyl-peptide | cytosol | 2.3.2.5 | - | -
N-Acetylmuramoyl-Ala amidohydrolase | H2O + N-Acetylmuramoyl-Ala ⇌ L-Alanine + N-Acetyl-D-muramoate | cytosol | 3.5.1.28 | - | -
N-Acetylmuramoyl-Ala amidohydrolase | H2O + N-Acetylmuramoyl-Ala ⇌ L-Alanine + N-Acetylmuramate | cytosol | 3.5.1.28 | - | -
O-Succinylbenzoyl-CoA 1,4-dihydroxy-2-naphthoate-lyase | Succinylbenzoyl-CoA → CoA + 1-4-Dihydroxy-2-naphthoate | cytosol | 4.1.3.36 | - | -
Trihexosylceramide N-acetylhexosaminohydrolase | H2O + Globoside → N-Acetyl-D-chondrosamine + Trihexosylceramide | cytosol | 3.2.1.52 | - | -
3-Phospho-D-erythronate hydro-lyase | 3-Phospho-D-erythronate ⇌ H2O + Phosphoenol-4-deoxy-3-tetrulosonate | cytosol | 4.2.1.11 | - | -
(S)-4-Amino-5-oxopentanoate:NADP+ 5-oxidoreductase | NADP + Phosphate + L-Glutamate1-semialdehyde ⇌ NADPH + L-Glutamyl 1-phosphate | cytosol | 1.2.1.41 | - | -
Androstan-3alpha,17beta-diol:NAD+ oxidoreductase | NADH + H+ + Androstanolone → NAD + Androstan-3alpha,17beta-diol | cytosol | 1.1.1.53 | - | -
3beta-hydroxy-4beta-methyl-5alpha-cholest-7-ene-4alpha- | NAD + 3beta-Hydroxy-4beta-methyl-5alpha-cholest-7-ene-4alpha-carboxylate ⇌ NADH + CO2 + 4alpha-Methyl-5alpha-cholest-7-en-3-one | cytosol | 1.1.1.170 | - | -
3beta-hydroxy-4beta-methyl-5alpha-cholest-7-ene-4alpha- | NADP + 3beta-Hydroxy-4beta-methyl-5alpha-cholest-7-ene-4alpha-carboxylate ⇌ NADPH + CO2 + 4alpha-Methyl-5alpha-cholest-7-en-3-one | cytosol | 1.1.1.170 | - | -
1-(1-Alkenyl)-sn-glycero-3-phosphocholine acylhydrolase | H2O + 1-Alkenylglycerophosphocholine → H+ + Glycerophosphocholine + Alkenate | cytosol | 3.1.1.5 | - | -
UDPgalactose:beta-D-galactosyl-1,4-N-acetyl-D-glucosamine | UDP-galactose + N-Acetyllactosamine ⇌ UDP + alpha-D-Galactosyl-1,3-beta-D-galactosyl-1,4-N-acetyl-D-glucosamine | cytosol | 2.4.1.87 | - | -
UDPgalactose:beta-D-galactosyl-beta-1,4-N-acetyl-D-glucosaminyl- | UDP-galactose + beta-D-Galactosyl-beta-1,4-N-acetyl-D-glucosaminylglycopeptide ⇌ UDP + alpha-D-Galactosyl-1,3-D-galactosylbeta-1,4-N-acetyglucosaminyl- glycopeptide | cytosol | 2.4.1.87 | - | -
11beta-Hydroxyandrost-4-ene-3,17-dione:NADP+ 11-oxidoreductase | NADH + H+ + Adrenosterone → NAD + 4-Androsten-11beta-ol-3,17-dione | cytosol | 1.1.1.146 | - | -
ATP:L-methione S-adenosyltransferase | H2O + ATP + Selenomethionine ⇌ Phosphate + PPi + Se-Adenosylselenomethionine | cytosol | 2.5.1.6 | - | -
dTDP-6-deoxy-L-mannose:NADP+ 4-oxidoreductase | NADPH + H+ + GDP-4-oxo-L-rhamnose → NADP + GDP-L-rhamnose | cytosol | 1.1.1.133 | - | -
rxn03282 | NAD + 5beta-Cholestane-3alpha,7alpha,26-triol ⇌ NADH + H+ + 3alpha,7alpha-Dihydroxy-5beta-cholestan-26-al | cytosol | 1.1.1.1 | - | -
Propanoyl-CoA:acetyl-CoA C-acyltransferase | CoA + 3alpha,7alpha-Dihydroxy-5beta-24-oxocholestanoyl-CoA → Propionyl-CoA + Chenodeoxyglycocholoyl-CoA | cytosol | 2.3.1.16 | - | -
Tetrahydrocorticosterone:NADP+ 11-oxidoreductase | NADH + H+ + 5beta-Pregnane-3alpha,21-diol-11,20-dione → NAD + Tetrahydrocorticosterone | cytosol | 1.1.1.146 | - | -
ATP:adenylylsulfate 3'-phosphotransferase | ATP + Adenylylselenate ⇌ ADP + H+ + 3'-Phosphoadenylylselenate | cytosol | 2.7.1.25 | - | -
Bilirubin beta-diglucuronide glucuronosohydrolase | 2 H2O + 4 H+ + Bilirubin-bisglucuronoside → 2 Glucuronate + D-Urobilinogen | cytosol | 3.2.1.31 | - | -
Undecaprenyl-diphospho-N-acetylmuramoyl-(N-acetylglucosamine)- | ATP + NH3 + Undecaprenyl-diphospho-N-acetylmuramoyl--N-acetylglucosamine-L-ala-D-glu-meso-2-6-diaminopimeloyl-D-ala-D-ala → ADP + Phosphate + H+ + Undecaprenyl-diphospho-N-acetylmuramoyl-(N-acetylglucosamine)-L-alanyl-D-glutaminyl-meso-2,6-diaminopimeloyl-D-alanyl-D-alanine | cytosol | 6.3.1.2 | - | -
rxn03431 | Pyrroloquinoline-quinone + NA 1986 → PQQH2 + 2-Propyn-1-al | cytosol | 1.1.99.8 | - | -
Gal-beta1->3GalNAc-beta1->4Gal-beta1->4Glc-beta1->1'Cer | H2O + GA1 → Galactose + GA2 | cytosol | 3.2.1.23 | - | -
beta-D-Galactosyl-1,4-beta-D-glucosylceramide | H2O + GA2 → N-Acetyl-D-chondrosamine + LacCer | cytosol | 3.2.1.52 | - | -
Acylneuraminyl hydrolase | H2O + GQ1 → Neu5Ac + GT1b | cytosol | 3.2.1.18 | - | -
rxn03467 | H2O + GT1b → Neu5Ac + GD1b | cytosol | 3.2.1.18 | - | -
Mercaptoethanol:cyanide sulfurtransferase | HCN + Thioglycol ⇌ H+ + Ethanol + Thiocyanate | cytosol | 2.8.1.2 | - | -
rxn03548 | trans-3-Chloro-2-propene-1-ol → 2 H+ + 3-Chloroallyl aldehyde | cytosol | 1.1.1.1 | - | -
rxn03549 | cis-3-Chloro-2-propene-1-ol → 2 H+ + 3-Chloroallyl aldehyde | cytosol | 1.1.1.1 | - | -
trans-hexaprenyltranstransferase | Isopentenyldiphosphate + all-trans-Hexaprenyl diphosphate → PPi + all-trans-Heptaprenyl diphosphate | cytosol | 2.5.1.30 | - | -
rxn12008 | Isopentenyldiphosphate + all-trans-Heptaprenyl diphosphate → PPi + Farnesylfarnesylgeraniol | cytosol | 2.5.1.- | - | -
(E)-octaprenyl-diphosphate:isopentenyl-diphosphate | Isopentenyldiphosphate + Farnesylfarnesylgeraniol → PPi + Solanesyl diphosphate | cytosol | 2.5.1.11 | - | -
(E)-nonaprenyl-diphosphate:isopentenyl-diphosphatenonaprenyltranstransferase | Isopentenyldiphosphate + Solanesyl diphosphate → PPi + all trans Decaprenyl diphosphate | cytosol | 2.5.1.- | - | -
di-trans,poly-cis-decaprenyl-diphosphate:isopentenyl-diphosphate | Isopentenyldiphosphate + all trans Decaprenyl diphosphate → PPi + Bactoprenyl diphosphate | cytosol | 2.5.1.31 | - | -
murein polymerizing transglycosylase 2 (three linked units) | Undecaprenyl-diphospho-N-acetylmuramoyl--N-acetylglucosamine-L-ala-D-glu-meso-2-6-diaminopimeloyl-D-ala-D-ala + two linked disacharide pentapeptide murein units (uncrosslinked, middle of chain) ⇌ Bactoprenyl diphosphate + three linked disacharide pentapeptide murein units (uncrosslinked, middle of chain) | cytosol | - | - | -
murein crosslinking transpeptidase 1A:(A2pm->D-ala) (periplasm) | three linked disacharide pentapeptide murein units (uncrosslinked, middle of chain) ⇌ 2 D-Alanine + three disacharide linked murein units (pentapeptide crosslinked tetrapeptide (A2pm->D-ala) tetrapeptide corsslinked tetrapeptide (A2pm->D-ala)) (middle of chain) | cytosol | - | - | -
D-alanine:oxygen oxidoreductase (deaminating) | H2O + O2 + D-Alanine → NH3 + Pyruvate + H2O2 | cytosol | 1.4.3.3, 1.4.3.19 | - | -
murein D,D-carboxypeptidase (murein5px4p) (periplasm) | H2O + two disacharide linked murein units, pentapeptide crosslinked tetrapeptide (A2pm->D-ala) (middle of chain) ⇌ D-Alanine + two disacharide linked murein units, tetrapeptide corsslinked tetrapeptide (A2pm->D-ala) (middle of chain) | cytosol | 3.4.16.4 | - | -
murein D,D-carboxypeptidase (murein5px4px4p) (periplasm) | H2O + three disacharide linked murein units (pentapeptide crosslinked tetrapeptide (A2pm->D-ala) tetrapeptide corsslinked tetrapeptide (A2pm->D-ala)) (middle of chain) ⇌ D-Alanine + three disacharide linked murein units (tetrapeptide crosslinked tetrapeptide (A2pm->D-ala) & tetrapeptide corsslinked tetrapeptide (A2pm->D-ala)) (middle of chain) | cytosol | 3.4.16.4 | - | -
murein D,D-carboxypeptidase (murein5p5p) (periplasm) | H2O + two linked disacharide pentapeptide murein units (uncrosslinked, middle of chain) ⇌ D-Alanine + two linked disacharide pentapeptide and tetrapeptide murein units (uncrosslinked, middle of chain) | cytosol | 3.4.16.4 | - | -
murein D,D-carboxypeptidase (murein5p4p) (periplasm) | H2O + two linked disacharide pentapeptide and tetrapeptide murein units (uncrosslinked, middle of chain) ⇌ D-Alanine + two linked disacharide tetrapeptide murein units (uncrosslinked, middle of chain) | cytosol | 3.4.16.4 | - | -
murein D,D-carboxypeptidase (murein5p3p) (periplasm) | H2O + two linked disacharide pentapeptide and tripeptide murein units (uncrosslinked, middle of chain) ⇌ D-Alanine + two linked disacharide tetrapeptide and tripeptide murein units (uncrosslinked, middle of chain) | cytosol | 3.4.16.4 | - | -
murein L,D-carboxypeptidase (murein4p4p) (periplasm) | H2O + two linked disacharide tetrapeptide murein units (uncrosslinked, middle of chain) ⇌ D-Alanine + two linked disacharide tetrapeptide and tripeptide murein units (uncrosslinked, middle of chain) | cytosol | 3.4.17.13 | - | -
murein L,D-carboxypeptidase (murein4p3p) (periplasm) | H2O + two linked disacharide tetrapeptide and tripeptide murein units (uncrosslinked, middle of chain) ⇌ D-Alanine + two linked disacharide tripeptide murein units (uncrosslinked, middle of chain) | cytosol | 3.4.17.13 | - | -
murein D,D-endopeptidase (murein5px4p) (periplasm) | H2O + two disacharide linked murein units, pentapeptide crosslinked tetrapeptide (A2pm->D-ala) (middle of chain) ⇌ two linked disacharide pentapeptide and tetrapeptide murein units (uncrosslinked, middle of chain) | cytosol | - | - | -
(R)-2-Hydroxyacid:NADP+ oxidoreductase | NADP + (S)-3-Sulfolactate ⇌ NADPH + H+ + 3-Sulfopyruvate | cytosol | 1.1.1.272 | - | -
nitric oxide, NAD(P)H2:oxygen oxidoreductase | NADH + 2 O2 + 2 NO → NAD + H+ + 2 Nitrate | cytosol | 1.14.12.17 | - | -
nitric oxide, NADPH2:oxygen oxidoreductase | NADPH + 2 O2 + 2 NO → NADP + H+ + 2 Nitrate | cytosol | 1.14.12.17 | - | -
S-adenosyl-L-methionine:(E)-prop-1-ene-1,2,3-tricarboxylate | S-Adenosyl-L-methionine + trans-Aconitate → S-Adenosyl-homocysteine + (E)-3-(Methoxycarbonyl)pent-2-enedioate | cytosol | 2.1.1.144 | - | -
L-serine:NADP+ 3-oxidoreductase | NADPH + H+ + 2-Aminomalonate semialdehyde → NADP + L-Serine | cytosol | 1.1.1.276 | - | -
Phosphatidylserine syntase (Ecoli) | L-Serine + CDP-diacylglycerol → CMP + phosphatidylserine (Ecoli) | cytosol | 2.7.8.8 | - | -
Phosphatidylserine decarboxylase (Ecoli) | H+ + phosphatidylserine (Ecoli) → CO2 + Phosphatidylethanolamine (Ecoli) | cytosol | 4.1.1.65 | - | -
rxn04866 | NADPH + H+ + GDP-4-keto-6-L-deoxygalactose → NADP + GDP-L-fucose | cytosol | 1.1.1.271 | - | -
GDP-L-fucose:beta-D-galactosyl-R 2-fucosyltransferase | GDP-L-fucose + beta-D-Galactosyl-R ⇌ GDP + alpha-L-Fucosyl-1,2-beta-D-galactosyl-R | cytosol | 2.4.1.69 | - | -
CoA:NADP+ oxidoreductase | NADPH + H+ + CoA-disulfide → NADP + 2 CoA | cytosol | 1.8.1.14 | - | -
5'-ribonucleotide phosphohydrolase | H2O + 5'-Ribonucleotide → Phosphate + H+ + Ribonucleoside | cytosol | 3.1.3.5 | - | -
D-tryptophan:oxygen 2,3-oxidoreductase (decyclizing) | O2 + D-Tryptophan → N-Formyl-D-kynurenine | cytosol | 1.13.11.52 | - | -
Dinucleotide nucleotidohydrolase | H2O + Dinucleotide → 2 Mononucleotide | cytosol | 3.6.1.9 | - | -
Acyl phosphate phosphohydrolase | H2O + Acyl phosphate → Phosphate + Carboxylic acid + 2 H+ | cytosol | 3.6.1.7 | - | -
3-Acylpyruvate acylhydrolase | H2O + 3-Acylpyruvate → Pyruvate + Carboxylic acid + H+ | cytosol | 3.7.1.5 | - | -
Secondary_alcohol:NAD+ oxidoreductase | NADH + H+ + Ketone → NAD + Secondary alcohol | cytosol | 1.1.1.1 | - | -
Orthophosphoric-monoester phosphohydrolase (alkaline optimum) | H2O + Phosphate monoester → Phosphate + Alcohol + H+ | cytosol | 3.1.3.1, 3.1.3.2 | - | -
Dethiobiotin:sulfur sulfurtransferase | 2 S-Adenosyl-L-methionine + S + Dethiobiotin → 2 L-Methionine + BIOT + 2 5'-Deoxyadenosine | cytosol | 2.8.1.6 | - | -
L-Histidinal:NAD+ oxidoreductase | 2 NADH + H+ + L-Histidine → H2O + 2 NAD + L-Histidinal | cytosol | 1.1.1.23 | - | -
2-Lysophosphatidylcholine acylhydrolase | 2 H2O + Lecithin → 2 Carboxylic acid + 2 H+ + Glycerophosphocholine | cytosol | 3.1.1.5 | - | -
D-Amino-acid:oxygen oxidoreductase (deaminating) | H2O + O2 + H+ + D-Amino acid → NH3 + H2O2 + 2-Oxo acid | cytosol | 1.4.3.3 | - | -
rxn05778 | NADH + NH3 + 2-Oxo acid → H2O + NAD + alpha-Amino acid | cytosol | 1.4.1.1, 1.4.1.2, 1.4.1.3, 1.4.1.4, 1.4.1.5, 1.4.1.7, 1.4.1.8, 1.4.1.9, 1.4.1.10, 1.4.1.12, 1.4.1.15, 1.4.1.19, 1.4.1.20 | - | -
rxn07053 | H2O + O2 + H+ + alpha-Amino acid → NH3 + H2O2 + 2-Oxo acid | cytosol | 1.4.3.1, 1.4.3.2, 1.4.3.3, 1.4.3.7, 1.4.3.11 | - | -
rxn05779 | NADPH + NH3 + 2-Oxo acid → H2O + NADP + alpha-Amino acid | cytosol | 1.4.1.1, 1.4.1.2, 1.4.1.3, 1.4.1.4, 1.4.1.5, 1.4.1.7, 1.4.1.8, 1.4.1.9, 1.4.1.10, 1.4.1.12, 1.4.1.15, 1.4.1.19, 1.4.1.20 | - | -
L-Ornithine:2-oxo-acid aminotransferase | Ornithine + 2-Oxo acid ⇌ H+ + L-Glutamate5-semialdehyde + L-Amino acid | cytosol | 2.6.1.13 | - | -
glutamate-5-semialdehyde dehydrogenase | NADH + L-Glutamyl 5-phosphate ⇌ NAD + Phosphate + L-Glutamate5-semialdehyde | cytosol | 1.2.1.41 | - | -
acyl-[acyl-carrier-protein]:NAD+ oxidoreductase | NADH + H+ + trans-2,3-Dehydroacyl-[acyl-carrier protein] → NAD + Acyl-[acyl-carrier protein] | cytosol | 1.3.1.9 | - | -
Acyl-[acyl-carrier protein]:NADP+ oxidoreductase (A-specific) | NADPH + H+ + trans-2,3-Dehydroacyl-[acyl-carrier protein] → NADP + Acyl-[acyl-carrier protein] | cytosol | 1.3.1.10, 1.3.1.39 | - | -
NADH:ubiquinone oxidoreductase | NADH + H+ + Q → NAD + QH2 | cytosol | 1.6.5.3 | - | -
ATP:protein-L-histidine N(pi)-phosphotransferase | ADP + H+ + Protein N-pros-phosphohistidine → ATP + Protein histidine | cytosol | 2.7.13.1 | - | -
UDP-N-acetyl-D-glucosamine:beta-D-galactosyl-1,4-N-acetyl-D- | UDP-N-acetylglucosamine + beta-D-Galactosyl-1,4-N-acetyl-D-glucosaminyl-R ⇌ UDP + N-Acetyl-beta-D-glucosaminyl-1,6-beta-D-galactosyl-1,4-N-acetyl-D- glucosaminyl-R | cytosol | 2.4.1.150 | - | -
UDPgalactose:beta-D-galactosyl-1,4-N-acetyl-D-glucosaminide | UDP-galactose + beta-D-Galactosyl-1,4-N-acetyl-D-glucosaminyl-R ⇌ UDP + alpha-D-Galactosyl-1,3-beta-D-galactosyl-1,4-N-acetyl-D- glucosaminyl-R | cytosol | 2.4.1.87 | - | -
rxn06285 | S-Adenosyl-L-methionine + DNA adenine → S-Adenosyl-homocysteine + H+ + DNA 6-methylaminopurine | cytosol | 2.1.1.72 | - | -
S-Adenosyl-L-methionine:DNA-cytosine N-methyltransferase | S-Adenosyl-L-methionine + DNA cytosine → S-Adenosyl-homocysteine + H+ + DNA N4-methylcytosine | cytosol | 2.1.1.113 | - | -
tRNA-uridine uracilmutase | tRNA uridine → tRNA pseudouridine | cytosol | 5.4.99.12 | - | -
alpha-L-fucoside fucohydrolase | H2O + alpha-L-Fucoside → Alcohol + L-Fucose | cytosol | 3.2.1.51 | - | -
11beta-Hydroxysteroid:NADP+ 11-oxidoreductase | NADPH + H+ + 11-Oxosteroid → NADP + 11beta-Hydroxysteroid | cytosol | 1.1.1.146 | - | -
(3R)-3-Hydroxyacyl-CoA hydro-lyase | (R)-3-Hydroxyacyl-CoA ⇌ H2O + cis-2,3-Dehydroacyl-CoA | cytosol | 4.2.1.17 | - | -
S-Adenosyl-L-methionine:unsaturated-phospholipid methyltransferase | S-Adenosyl-L-methionine + Phospholipid olefinic fatty acid → S-Adenosyl-homocysteine + H+ + Phospholipid cyclopropane fatty acid | cytosol | 2.1.1.79 | - | -
ADP-D-ribosyl-[dinitrogen reductase] ADPribosylhydrolase | H2O + ADP-D-ribosyl-[dinitrogen reductase] ⇌ ADP-D-ribose + [Dinitrogen reductase] | cytosol | 3.2.2.24 | - | -
rxn06394 | H2O + GM3 → Neu5Ac + LacCer | cytosol | 3.2.1.18 | - | -
Hydrogen selenide:NADP+ oxidoreductase | 3 NADP + 9 H+ + Selenite → 3 H2O + 3 NADPH + Selenide | cytosol | 1.8.1.2 | - | -
Diphthine:ammonia ligase (ADP-forming) | ATP + NH3 + Diphthine → ADP + Phosphate + H+ + Diphthamide | cytosol | 6.3.2.22 | - | -
tRNA-guanine:queuine tRNA-ribosyltransferase | Base Q + tRNA guanine → H+ + Guanine + tRNA queuine | cytosol | 2.4.2.29 | - | -
Monoamide of a dicarboxylic acid amidohydrolase | H2O + Monoamide of a dicarboxylic acid → NH3 + Dicarboxylate | cytosol | 3.5.1.3 | - | -
(S)-2-haloacid halidohydrolase | H2O + (S)-2-Haloacid ⇌ 2 H+ + Halide + (R)-2-Hydroxyacid | cytosol | 3.8.1.2, 3.8.1.10 | - | -
Monocarboxylic acid amide amidohydrolase | H2O + Monocarboxylic acid amide → NH3 + Carboxylic acid | cytosol | 3.5.1.4 | - | -
NADH:protein-disulfide oxidoreductase | NAD + Protein dithiol → NADH + H+ + Protein disulfide | cytosol | 1.8.1.8 | - | -
NADPH:protein-disulfide oxidoreductase | NADP + Protein dithiol ⇌ NADPH + H+ + Protein disulfide | cytosol | 1.8.1.8 | - | -
UDPglucose:poly(glycerol-phosphate) alpha-D-glucosyltransferase | UDP-glucose + (Glycerophosphate)n ⇌ UDP + alpha-D-Glucosylpoly(glycerol phosphate) | cytosol | 2.4.1.52 | - | -
S-(2-Hydroxyacyl)glutathione hydrolase | H2O + S-(2-Hydroxyacyl)glutathione → GSH + 2-Hydroxy carboxylate | cytosol | 3.1.2.6 | - | -
arsenate reductase | 2 GSH + 2 H+ + Arsenate ⇌ H2O + Oxidized glutathione + Arsenite | cytosol | 1.20.4.1 | - | -
Aminoacyl-tRNA aminoacylhydrolase | H2O + N-Substituted aminoacyl-tRNA → H+ + tRNA + N-Substituted amino acid | cytosol | 3.1.1.29 | - | -
rxn06655 | 3 NADPH + 3 O2 + 3 H+ + Methostenol → 4 H2O + 3 NADP + CO2 + Lathosterol | cytosol | 1.1.1.170, 1.1.1.270, 1.14.13.72 | - | -
Digalactosyl-diacylglycerol galactohydrolase | H2O + DGDG → Galactose + MGDG | cytosol | 3.2.1.22 | - | -